AMP biosynthesis via salvage pathway in Streptococcus periodonticum

Class: Purine metabolism. Proteins placed by automatic annotation (unreviewed entries).

Sub-pathway: AMP from ADP
Step 1 of 1: adenylate kinase (EC 2.7.4.3). Genes: adk (EHW89_08320, A0A3Q9EZQ1)
  AMP + ATP = 2 ADP [RHEA:12973]

Sub-pathway: AMP from adenine
Step 1 of 1: adenine phosphoribosyltransferase (EC 2.4.2.7). Genes: apt (EHW89_03065, A0A3S9MQQ0)
  AMP + diphosphate = 5-phospho-alpha-D-ribose 1-diphosphate + adenine [RHEA:16609]
